A KEGG organism pathway
Organism: Apis laboriosa (Himalayan honeybee) (Eukaryotes > Animals > Insects > Hymenoptera)
Genes are placed on KEGG's reference pathway by orthology. The organism may not use every step.

Reaction sequence 1 (genes listed for only part of it):
1) 4-Hydroxybenzoate + all-trans-Polyprenyl diphosphate => 4-Hydroxy-3-polyprenylbenzoate. all-trans-Polyprenyl diphosphate + 4-Hydroxybenzoate <=> 4-Hydroxy-3-polyprenylbenzoate + Diphosphate (R05000, EC 2.5.1.39). Catalysed by 4-hydroxybenzoate polyprenyltransferase: Coq2 (122718796).
2) 4-Hydroxy-3-polyprenylbenzoate => 3,4-Dihydroxy-5-polyprenylbenzoate. 4-Hydroxy-3-polyprenylbenzoate + 2 Reduced [2Fe-2S] ferredoxin + Oxygen + 2 H+ <=> 3,4-Dihydroxy-5-polyprenylbenzoate + 2 Oxidized [2Fe-2S] ferredoxin + H2O (R08770, EC 1.14.15.45). Catalysed by 4-hydroxy-3-polyprenylbenzoate 5-hydroxylase / 2-methoxy-6-polyprenylphenol 4-hydroxylase: Coq6 (122715363).
3) 3,4-Dihydroxy-5-polyprenylbenzoate => 3-Methoxy-4-hydroxy-5-polyprenylbenzoate. 3,4-Dihydroxy-5-polyprenylbenzoate + S-Adenosyl-L-methionine <=> 3-Methoxy-4-hydroxy-5-polyprenylbenzoate + S-Adenosyl-L-homocysteine (R08771, EC 2.1.1.114). Catalysed by polyprenyldihydroxybenzoate methyltransferase / 3-demethylubiquinol 3-O-methyltransferase: Coq3 (122717233).
4) 3-Methoxy-4-hydroxy-5-polyprenylbenzoate => 2-Polyprenyl-6-methoxyphenol. 3-Methoxy-4-hydroxy-5-polyprenylbenzoate <=> 2-Polyprenyl-6-methoxyphenol + CO2 (R08772, EC 4.1.1.130). Catalysed by 4-hydroxy-3-methoxy-5-polyprenylbenzoate decarboxylase: 122710799.
5) 2-Polyprenyl-6-methoxyphenol => 2-Methoxy-6-all-trans-polyprenyl-1,4-benzoquinol. 2-Polyprenyl-6-methoxyphenol + 2 Reduced [2Fe-2S] ferredoxin + Oxygen + 2 H+ <=> 2-Methoxy-6-all-trans-polyprenyl-1,4-benzoquinol + 2 Oxidized [2Fe-2S] ferredoxin + H2O (R13426, EC 1.14.15.46). Catalysed by 4-hydroxy-3-polyprenylbenzoate 5-hydroxylase / 2-methoxy-6-polyprenylphenol 4-hydroxylase: Coq6.
6) 2-Methoxy-6-all-trans-polyprenyl-1,4-benzoquinol => 5-Methoxy-2-methyl-3-(all-trans-polyprenyl)benzene-1,4-diol. S-Adenosyl-L-methionine + 2-Methoxy-6-all-trans-polyprenyl-1,4-benzoquinol <=> S-Adenosyl-L-homocysteine + 5-Methoxy-2-methyl-3-(all-trans-polyprenyl)benzene-1,4-diol (R09737, EC 2.1.1.201). Catalysed by 2-methoxy-6-polyprenyl-1,4-benzoquinol methylase: Coq5 (122715912).
7) 5-Methoxy-2-methyl-3-(all-trans-polyprenyl)benzene-1,4-diol <=> 2-Polyprenyl-3-methyl-6-methoxy-1,4-benzoquinone. Reaction R13456. No gene is listed for this step.
8) 2-Polyprenyl-3-methyl-6-methoxy-1,4-benzoquinone => 2-Polyprenyl-3-methyl-5-hydroxy-6-methoxy-1,4-benzoquinone. 2-Polyprenyl-3-methyl-6-methoxy-1,4-benzoquinone + NADH + Oxygen <=> 2-Polyprenyl-3-methyl-5-hydroxy-6-methoxy-1,4-benzoquinone + NAD+ + H2O (R13408, EC 1.14.13.253). Catalysed by 3-demethoxyubiquinone 3-hydroxylase (NADH): Coq7 (122715290).
9) 2-Polyprenyl-3-methyl-5-hydroxy-6-methoxy-1,4-benzoquinone <=> Ubiquinone. 2-Polyprenyl-3-methyl-5-hydroxy-6-methoxy-1,4-benzoquinone + S-Adenosyl-L-methionine <=> Ubiquinone + S-Adenosyl-L-homocysteine (R08781, EC 2.1.1.64). Catalysed by polyprenyldihydroxybenzoate methyltransferase / 3-demethylubiquinol 3-O-methyltransferase: Coq3.

Further reactions:
- 5-Methoxy-2-methyl-3-(all-trans-polyprenyl)benzene-1,4-diol => 3-Demethylubiquinol. 5-Methoxy-2-methyl-3-(all-trans-polyprenyl)benzene-1,4-diol + Reduced acceptor + Oxygen <=> 3-Demethylubiquinol + Acceptor + H2O (R12067, EC 1.14.99.60). Catalysed by 3-demethoxyubiquinol 3-hydroxylase: Coq7.
- Phylloquinol => Vitamin K1 epoxide. Gla protein + Vitamin K1 epoxide + H2O <=> Gla protein precursor + Phylloquinol + CO2 + Oxygen (R05144, EC 4.1.1.90). Catalysed by vitamin K-dependent gamma-carboxylase: GC (122720871).
- Vitamin K1 epoxide => Phylloquinone. Phylloquinone + Oxidized dithiothreitol + H2O <=> Vitamin K1 epoxide + Dithiothreitol (R03511, EC 1.17.4.4). Catalysed by vitamin-K-epoxide reductase (warfarin-sensitive): Vkor (122718185).
- Links 2-Polyprenyl-3-methyl-6-methoxy-1,4-benzoquinone and 2-Polyprenyl-3-methyl-5-hydroxy-6-methoxy-1,4-benzoquinone. 2-Polyprenyl-3-methyl-6-methoxy-1,4-benzoquinone + Reduced acceptor + Oxygen <=> 2-Polyprenyl-3-methyl-5-hydroxy-6-methoxy-1,4-benzoquinone + Acceptor + H2O (R08775, EC 1.14.13.-). Catalysed by 3-demethoxyubiquinol 3-hydroxylase: Coq7.
- Menaquinol => 2,3-Epoxymenaquinone. 2,3-Epoxymenaquinone + Gla protein + H2O <=> Menaquinol + Gla protein precursor + CO2 + Oxygen (R09991, EC 4.1.1.90). Catalysed by vitamin K-dependent gamma-carboxylase: GC.
- 2,3-Epoxymenaquinone => Menaquinone. 2,3-Epoxymenaquinone + Dithiothreitol <=> Menaquinone + Oxidized dithiothreitol + H2O (R09992, EC 1.17.4.4). Catalysed by vitamin-K-epoxide reductase (warfarin-sensitive): Vkor.
- L-Tyrosine => 3-(4-Hydroxyphenyl)pyruvate. L-Tyrosine + 2-Oxoglutarate <=> 3-(4-Hydroxyphenyl)pyruvate + L-Glutamate (R00734, EC 2.6.1.5). Catalysed by tyrosine aminotransferase: Tat (122713097).
- 3-(4-Hydroxyphenyl)pyruvate => Homogentisate. 3-(4-Hydroxyphenyl)pyruvate + Oxygen <=> Homogentisate + CO2 (R02521, EC 1.13.11.27). Catalysed by 4-hydroxyphenylpyruvate dioxygenase: Hpd (122712242).
- 4-Coumarate => p-Coumaroyl-CoA. ATP + 4-Coumarate + CoA <=> AMP + Diphosphate + p-Coumaroyl-CoA (R01616, EC 6.2.1.12). Catalysed by 4-coumarate--CoA ligase: 122719669, 122715266.
- 2-Hexaprenyl-3-methyl-5-hydroxy-6-methoxy-1,4-benzoquinone => Ubiquinone. 2-Hexaprenyl-3-methyl-5-hydroxy-6-methoxy-1,4-benzoquinone + S-Adenosyl-L-methionine <=> Ubiquinone-6 + S-Adenosyl-L-homocysteine (R02175, EC 2.1.1.64). Catalysed by polyprenyldihydroxybenzoate methyltransferase / 3-demethylubiquinol 3-O-methyltransferase: Coq3.
- S-Adenosyl-L-methionine + 3-Demethylubiquinone-9 <=> S-Adenosyl-L-homocysteine + Ubiquinone-9 (R07235, EC 2.1.1.64). Catalysed by polyprenyldihydroxybenzoate methyltransferase / 3-demethylubiquinol 3-O-methyltransferase: Coq3.
- 2-Polyprenyl-6-methoxyphenol + Oxygen <=> 2-Polyprenyl-6-methoxy-1,4-benzoquinone + H2O (R08773, EC 1.14.13.-). Catalysed by 4-hydroxy-3-polyprenylbenzoate 5-hydroxylase / 2-methoxy-6-polyprenylphenol 4-hydroxylase: Coq6.
- 2-Polyprenyl-6-methoxy-1,4-benzoquinone + S-Adenosyl-L-methionine <=> 2-Polyprenyl-3-methyl-6-methoxy-1,4-benzoquinone + S-Adenosyl-L-homocysteine (R08774). Catalysed by 2-methoxy-6-polyprenyl-1,4-benzoquinol methylase: Coq5.

This pathway is Ubiquinone and other terpenoid-quinone biosynthesis - Apis laboriosa (Himalayan honeybee).
KEGG pathway alab00130
Class: Metabolism > Metabolism of cofactors and vitamins

Ubiquinone (UQ), also called coenzyme Q, and plastoquinone (PQ) are electron carriers in oxidative phosphorylation and photosynthesis, respectively. The quinoid nucleus of ubiquinone is derived from the shikimate pathway; 4-hydroxybenzoate is directly formed from chorismate in bacteria, while it can be formed from either chorismate or tyrosine in yeast. The following biosynthesis of terpenoid moiety involves reactions of prenylation, decarboxylation, and three hydroxylations alternating with three methylations. The order of these reactions are somewhat different between bacteria and yeast. Phylloquinone (vitamin K1), menaquinone (vitamin K2), and tocopherol (vitamin E) are fat-soluble vitamins. Phylloquinone is a compound present in all photosynthetic plants serving as a cofactor for photosystem I-mediated electron transport. Menaquinone is an obligatory component of the electron-transfer pathway in bacteria.

Modules complete in this genome:
- Ubiquinone biosynthesis, eukaryotes, 4-hydroxybenzoate + polyprenyl-PP => ubiquinone (M00128)
